Siroheme biosynthesis in Ancylobacter rudongensis

Class: Porphyrin-containing compound metabolism. Proteins placed by automatic annotation (unreviewed entries).

Sub-pathway: sirohydrochlorin from precorrin-2
Step 1 of 1: precorrin-2 dehydrogenase (EC 1.3.1.76). Genes: SAMN05660859_1984 (A0A1G4RWK4)
  precorrin-2 + NAD(+) = sirohydrochlorin + NADH + 2 H(+) [RHEA:15613]
